UDP-N-acetyl-alpha-D-glucosamine biosynthesis in Salipaludibacillus neizhouensis

Class: Nucleotide-sugar biosynthesis. Proteins placed by automatic annotation (unreviewed entries).

Sub-pathway: UDP-N-acetyl-alpha-D-glucosamine from N-acetyl-alpha-D-glucosamine 1-phosphate
Step 1 of 1: UDP-N-acetylglucosamine diphosphorylase (EC 2.7.7.23); glucosamine-1-phosphate N-acetyltransferase (EC 2.3.1.157). Genes: glmU (CR203_21825, A0A3A9JYG6)
  N-acetyl-alpha-D-glucosamine 1-phosphate + UTP + H(+) = UDP-N-acetyl-alpha-D-glucosamine + diphosphate [RHEA:13509]
  alpha-D-glucosamine 1-phosphate + acetyl-CoA = N-acetyl-alpha-D-glucosamine 1-phosphate + CoA + H(+) [RHEA:13725]
